A KEGG organism pathway
Organism: Meriones unguiculatus (Mongolian gerbil) (Eukaryotes > Animals > Mammals > Rodents)
Genes are placed on KEGG's reference pathway by orthology. The organism may not use every step.

[Interactions and regulation (reference wiring, genes placed by orthology)]
Rora/Rorb/Rorc is linked to Nfil3, Bmal1 and Cry2/Cry1 (relation type not given).
Creb1 is linked to Per1/Per2/Per3 (relation type not given).
Nr1d1/Nr1d2 is linked to Nfil3, Bmal1 and Cry2/Cry1 (relation type not given).
Nfil3 is linked to Rora/Rorb/Rorc, Nr1d1/Nr1d2 and Per1/Per2/Per3 (relation type not given).
Bhlhe40/Bhlhe41 is linked to Bmal1 (relation type not given).
Dbp is linked to Rora/Rorb/Rorc, Nr1d1/Nr1d2 and Per1/Per2/Per3 (relation type not given).
The complex of Cry2/Cry1 + Per2 + Csnk1d/Csnk1e is linked to the complex of Bmal1 + Clock/Npas2 (relation type not given).
The complex of Bmal1 + Clock/Npas2 is linked to Cry2/Cry1, Per1/Per2/Per3, Bhlhe40/Bhlhe41, Dbp and Nr1d1/Nr1d2 (relation type not given).
Csnk1d/Csnk1e is linked to Per1/Per2/Per3 (relation type not given).
The complex of Rbx1/Cul1/Skp1 + Fbxw11/Btrc is linked to Per1/Per2/Per3 (relation type not given).
The complex of Rbx1/Cul1/Skp1 + Fbxl21 is linked to Cry2/Cry1 (relation type not given).
Fbxl21 is linked to Fbxl3 (relation type not given).
The complex of Rbx1/Cul1/Skp1 + Fbxl3 is linked to Cry2/Cry1 (relation type not given).
Prkaa2 group (Prkaa2, Prkaa1, Prkab1, Prkab2, Prkag1, Prkag2, Prkag3) is linked to Cry2/Cry1 (relation type not given).

[Genes]
Clock (110556888): circadian locomoter output cycles protein kaput isoform X1 [K02223; EC 2.3.1.48]
Cry2 (110549867): cryptochrome [K02295]
Cry1 (110561963): cryptochrome [K02295]
Bmal1 (110558059): basic helix-loop-helix ARNT-like protein 1 isoform X1 [K02296]
Per2 (110554310): period circadian protein homolog 2 isoform X1 [K02633]
Skp1 (110549633): S-phase kinase-associated protein 1 isoform X2 [K03094]
Cul1 (110547501): cullin-1 [K03347]
Fbxw11 (110547815): F-box/WD repeat-containing protein 11 isoform X5 [K03362]
Btrc (110556200): F-box/WD repeat-containing protein 1A isoform X4 [K03362]
Nr1d1 (110558496): nuclear receptor subfamily 1 group D member 1 [K03728]
Bhlhe40 (110552141): class B basic helix-loop-helix protein 2 [K03729]
Bhlhe41 (110558484): class B basic helix-loop-helix protein 3 [K03730]
Rbx1 (110550435): E3 ubiquitin-protein ligase RBX1 [K03868; EC 2.3.2.32]
Creb1 (110551437): cyclic AMP-responsive element-binding protein 1 isoform X1 [K05870]
Prkaa2 (110556367): 5'-AMP-activated protein kinase catalytic subunit alpha-2 isoform X1 [K07198; EC 2.7.11.31]
Prkaa1 (110563129): 5'-AMP-activated protein kinase catalytic subunit alpha-1 isoform X1 [K07198; EC 2.7.11.31]
Prkab1 (110545578): 5'-AMP-activated protein kinase subunit beta-1 isoform X1 [K07199]
Prkab2 (110545905): 5'-AMP-activated protein kinase subunit beta-2 isoform X1 [K07199]
Prkag1 (110547400): 5'-AMP-activated protein kinase subunit gamma-1 isoform X1 [K07200]
Prkag2 (110561395): 5'-AMP-activated protein kinase subunit gamma-2 isoform X1 [K07200]
Prkag3 (110566375): 5'-AMP-activated protein kinase subunit gamma-3 [K07200]
Nr1d2 (110552130): nuclear receptor subfamily 1 group D member 2 [K08531]
Rora (110557983): nuclear receptor ROR-alpha isoform X2 [K08532]
Rorb (110553085): RAR-related orphan receptor beta [K08533]
Rorc (110565683): nuclear receptor ROR-gamma [K08534]
Csnk1d (110548832): casein kinase I isoform X1 [K08959; EC 2.7.11.1]
Csnk1e (110564247): casein kinase I isoform X1 [K08960; EC 2.7.11.1]
Npas2 (110566571): neuronal PAS domain-containing protein 2 [K09026]
Dbp (110550496): albumin D box-binding protein [K09056]
Nfil3 (110552351): nuclear factor, interleukin 3 regulated [K09059]
Fbxl3 (110550926): F-box/LRR-repeat protein 3 [K10269]
Fbxl21 (110557057): F-box/LRR-repeat protein 21 isoform X1 [K10287]
Per1 (110551704): period circadian protein 1 [K21944]
Per3 (110560421): period circadian protein 3 [K21945]

This pathway is Circadian rhythm - Meriones unguiculatus (Mongolian gerbil).
KEGG pathway mun04710
Class: Organismal Systems > Environmental adaptation
